S-adenosyl-L-methionine biosynthesis in Paraburkholderia bryophila

Class: Amino-acid biosynthesis. Proteins placed by automatic annotation (unreviewed entries).

Sub-pathway: S-adenosyl-L-methionine from L-methionine
Step 1 of 1: methionine adenosyltransferase (EC 2.5.1.6). Genes: metK (GGD40_002428, A0A7Y9WL56)
  L-methionine + ATP + H2O = S-adenosyl-L-methionine + phosphate + diphosphate [RHEA:21080]
